AGORA2 Mitsuokella multacida DSM 20544: Valine, leucine, and isoleucine metabolism
Organism: Mitsuokella multacida DSM 20544
17 reactions and 18 genes.
Reactions are grouped by the subsystem they have in other AGORA2 strains.

1. (R)-2,3-Dihydroxy-3-methylpentanoate:NADP+ oxidoreductase (23DHMPO), EC 1.1.1.86
   (R)-2,3-Dihydroxy-3-methylpentanoate + NADP+ <-> (R)-3-Hydroxy-3-methyl-2-oxopentanoate + H+ + NADPH  (cytoplasm)
   Genes: 500635.8.peg.146

2. (S)-2-Aceto-2-hydroxybutanoate isomerase (2AHBUTI), EC 1.1.1.86, 5.4.99.3
   (S)-2-Aceto-2-hydroxybutanoate <-> (R)-3-Hydroxy-3-methyl-2-oxopentanoate  (cytoplasm)
   Genes: 500635.8.peg.146

3. dihydroxy-acid dehydratase (2,3-dihydroxy-3-methylbutanoate) (DHAD1), EC 4.2.1.9
   (R)-2,3-Dihydroxy-3-methylbutanoate -> 3-methyl-2-oxobutanoate + H2O  (cytoplasm)
   Genes: 500635.8.969.peg

4. 3-methyl-2-oxobutanoate synthase (3MOBS), EC 2.3.3.13, 4.1.3.12
   3-Carboxy-3-hydroxy-4-methylpentanoate + CoA + H+ <-> 3-methyl-2-oxobutanoate + Acetyl-CoA + H2O  (cytoplasm)
   Genes: 500635.8.6.peg

5. Valine Transaminase (VALTA), EC 2.6.1.42, 2.6.1.6
   2-Oxoglutarate + L-valine <-> 3-methyl-2-oxobutanoate + L-glutamate  (cytoplasm)
   Genes: 500635.8.876_18.peg

6. Isoleucine Transaminase (ILETA), EC 2.6.1.42
   2-Oxoglutarate + L-isoleucine <-> 3-methyl-2-oxopentanoate + L-glutamate  (cytoplasm)
   Genes: 500635.8.876_18.peg

7. Leucine Transaminase (LEUTA), EC 2.6.1.42, 2.6.1.6, 2.6.1.67
   2-Oxoglutarate + L-leucine <-> 4-methyl-2-oxopentanoate + L-glutamate  (cytoplasm)
   Genes: 500635.8.876_18.peg

8. Dihydroxy-acid dehydratase (2,3-dihydroxy-3-methylpentanoate) (DHAD2), EC 4.2.1.9
   (R)-2,3-Dihydroxy-3-methylpentanoate -> 3-methyl-2-oxopentanoate + H2O  (cytoplasm)
   Genes: 500635.8.969.peg

9. (2R,3S)-3-methylmalate:NAD+ oxidoreductase (IPMD2)
   D-erythro-3-Methylmalate + NAD+ -> 2-Oxobutanoate + CO2 + NADH  (cytoplasm)
   Genes: 500635.8.149.peg

10. (S)-2-Aceto-2-hydroxybutanoate pyruvate-lyase (carboxylating) (ACHBPL), EC 2.2.1.6
   2-Oxobutanoate + Hydroxy ethyl Thiamin diphosphate <-> (S)-2-Aceto-2-hydroxybutanoate + Thiamine diphosphate  (cytoplasm)
   Genes: 500635.8.1382_6.peg or 500635.8.1383_7.peg or 500635.8.145_7.peg or 500635.8.150_6.peg

11. pyruvatethiamin diphosphate acetaldehydetransferase (ACLS_a), EC 2.2.1.6
   H+ + Pyruvate + Thiamine diphosphate -> CO2 + Hydroxy ethyl Thiamin diphosphate  (cytoplasm)
   Genes: (500635.8.peg.1382 and 500635.8.peg.1383) or (500635.8.peg.145 and 500635.8.peg.150)

12. 2-Acetolactate pyruvate-lyase (carboxylating) (ACLS_b), EC 2.2.1.6
   (S)-2-Acetolactate + Thiamine diphosphate <-> Hydroxy ethyl Thiamin diphosphate + Pyruvate  (cytoplasm)
   Genes: 500635.8.1382_6.peg or 500635.8.1383_7.peg or 500635.8.145_7.peg or 500635.8.150_6.peg

13. 3-isopropylmalate dehydrogenase (EC 1.1.1.85) (IPMDr)
   3-Carboxy-2-hydroxy-4-methylpentanoate + NAD+ <-> 3-Carboxy-4-methyl-2-oxopentanoate + H+ + NADH  (cytoplasm)
   Genes: 500635.8.149.peg

14. 2-Oxo-4-methyl-3-carboxypentanoate decarboxylation (OMCDC), EC 1.1.1.85
   3-Carboxy-4-methyl-2-oxopentanoate + H+ -> 4-methyl-2-oxopentanoate + CO2  (cytoplasm)

15. 3-isopropylmalate dehydratase (IPPMIa), EC 4.2.1.33
   3-Carboxy-2-hydroxy-4-methylpentanoate <-> 2-Isopropylmaleate + H2O  (cytoplasm)
   Genes: 500635.8.147_15.peg or 500635.8.148_16.peg or 500635.8.911_15.peg or 500635.8.912_16.peg

16. 2-isopropylmalate hydratase (IPPMIb), EC 4.2.1.33
   2-Isopropylmaleate + H2O <-> 3-Carboxy-3-hydroxy-4-methylpentanoate  (cytoplasm)
   Genes: 500635.8.147_15.peg or 500635.8.148_16.peg or 500635.8.911_15.peg or 500635.8.912_16.peg

17. 2-Methylacetyl-CoA thiolase (MACCOAT), EC 2.3.1.16
   2-methylacetoacetyl-CoA(4-) + CoA -> Acetyl-CoA + Propanoyl-CoA  (cytoplasm)
   Genes: 500635.8.peg.1913